Organism: Azospirillum lipoferum. Proteins placed by automatic annotation (unreviewed entries).

Sub-pathway: dTMP from thymine
Step 1 of 2: thymidine phosphorylase (EC 2.4.2.4); pyrimidine-nucleoside phosphorylase (EC 2.4.2.2). Genes: deoA (FZ942_18090, A0A5A9GK83)
  thymidine + phosphate = 2-deoxy-alpha-D-ribose 1-phosphate + thymine [RHEA:16037]

Pathway: dTMP biosynthesis via salvage pathway (pyrimidine metabolism) in Azospirillum lipoferum.
